Organism: Raphanus raphanistrum
Source: PlantRegMap
Method: promoter scan with the factor's binding motif, no further support

Genes with the motif in their promoter (131):
RrC10402_p1, RrC11144_p1, RrC11514_p1, RrC1167_p7, RrC1222_p7, RrC12563_p1, RrC1263_p3, RrC12691_p2, RrC12816_p1, RrC13285_p1, RrC1332_p4, RrC13415_p1, RrC13436_p2, RrC1349_p5, RrC13907_p3, RrC15106_p1, RrC15109_p1, RrC1539_p2, RrC1560_p1, RrC15624_p1, RrC16398_p1, RrC1708_p4, RrC17749_p1, RrC17821_p2, RrC1796_p4,
RrC181_p4, RrC18525_p1, RrC19001_p1, RrC19203_p2, RrC1943_p3, RrC1998_p2, RrC2022_p1, RrC20409_p1, RrC20449_p1, RrC2066_p3, RrC21183_p1, RrC2160_p2, RrC2174_p2, RrC22061_p1, RrC2267_p1, RrC2287_p1, RrC2302_p3, RrC2307_p4, RrC232_p4, RrC23498_p1, RrC23624_p1, RrC2403_p4, RrC2403_p5, RrC2419_p4, RrC2420_p1,
RrC2482_p5, RrC24835_p1, RrC2492_p2, RrC2592_p1, RrC26035_p1, RrC2625_p4, RrC2690_p3, RrC2752_p1, RrC29020_p2, RrC2932_p2, RrC30024_p1, RrC30516_p1, RrC3067_p1, RrC3120_p1, RrC3236_p1, RrC3268_p1, RrC3277_p3, RrC3361_p2, RrC3361_p3, RrC3402_p2, RrC3515_p2, RrC36009_p1, RrC3655_p5, RrC3722_p2, RrC3740_p3,
RrC391_p4, RrC3997_p3, RrC41503_p1, RrC4241_p1, RrC4313_p7, RrC4580_p1, RrC4663_p3, RrC467_p4, RrC4699_p1, RrC4847_p1, RrC4847_p2, RrC5104_p1, RrC5163_p2, RrC530_p8, RrC535_p3, RrC5639_p2, RrC5676_p1, RrC5693_p2, RrC580_p3, RrC5885_p1, RrC6070_p1, RrC6231_p1, RrC6259_p2, RrC6385_p1, RrC6439_p2,
RrC6439_p3, RrC6488_p1, RrC651_p5, RrC658_p3, RrC662_p2, RrC6633_p1, RrC674_p10, RrC6829_p4, RrC6929_p1, RrC723_p9, RrC7418_p1, RrC769_p6, RrC7808_p2, RrC8010_p3, RrC806_p6, RrC8123_p2, RrC8131_p2, RrC8286_p1, RrC837_p1, RrC8651_p1, RrC8685_p1, RrC8889_p2, RrC8895_p2, RrC9143_p1, RrC9291_p1,
RrC9528_p3, RrC9743_p1, RrC9769_p1, RrC9875_p1, RrC9_p11, RrC9_p12

Regulon: RrC19400_p1 targets
